Lycopene biosynthesis in Myxacorys almedinensis A

Class: Carotenoid biosynthesis. Proteins placed by automatic annotation (unreviewed entries).

Member: 9,9'-di-cis-zeta-carotene desaturase (EC 1.3.5.6). Genes: zds (GS601_15565, A0A8J7Z937)
  9,9'-di-cis-zeta-carotene + 2 a quinone = 7,7',9,9'-tetra-cis-lycopene + 2 a quinol [RHEA:30955]
Other members. Genes: pds (GS601_01740, A0A8J7YWM8)
